One subsystem of EMBL GEMs Citreicella marina DSM 26424, a genome-scale metabolic model of Citreicella marina DSM 26424: 22 reactions and 24 genes.
The model file names no subsystems; reactions are grouped by the subsystem or pathway that their identifiers have in BiGG, VMH, KEGG or MetaCyc, so a group may be only a fragment of its pathway.

1. Adenylosuccinate synthase, EC 6.3.4.4
   L-Aspartate + GTP + IMP => N6-(1,2-Dicarboxyethyl)-AMP + GDP + 2 H+ + Phosphate  (cytosol)
   Genes: WP_089848119.1

2. Adenylsuccinate lyase, EC 4.3.2.2
   N6-(1,2-Dicarboxyethyl)-AMP <=> AMP + Fumarate  (cytosol)
   Genes: WP_089847991.1

3. Adenylosuccinate lyase, EC 4.3.2.2
   (S)-2-[5-Amino-1-(5-phospho-D-ribosyl)imidazole-4-carboxamido]succinate <=> 5-Amino-1-(5-Phospho-D-ribosyl)imidazole-4-carboxamide + Fumarate  (cytosol)
   Genes: WP_089847991.1

4. Phosphoribosylaminoimidazolecarboxamide formyltransferase, EC 2.1.2.3
   10-Formyltetrahydrofolate + 5-Amino-1-(5-Phospho-D-ribosyl)imidazole-4-carboxamide <=> 5-Formamido-1-(5-phospho-D-ribosyl)imidazole-4-carboxamide + 5,6,7,8-Tetrahydrofolate  (cytosol)
   Genes: purH [WP_089843275_1]

5. IMP cyclohydrolase, EC 3.5.4.10
   H2O + IMP <=> 5-Formamido-1-(5-phospho-D-ribosyl)imidazole-4-carboxamide  (cytosol)
   Genes: purH [WP_089843275_1]

6. Phosphoribosylglycinamide formyltransferase, EC 2.1.2.2
   10-Formyltetrahydrofolate + N1-(5-Phospho-D-ribosyl)glycinamide <=> N2-Formyl-N1-(5-phospho-D-ribosyl)glycinamide + H+ + 5,6,7,8-Tetrahydrofolate  (cytosol)
   Genes: WP_089848700.1

7. Phosphoribosylformylglycinamidine synthase, EC 6.3.5.3
   ATP + N2-Formyl-N1-(5-phospho-D-ribosyl)glycinamide + L-Glutamine + H2O => ADP + 2-(Formamido)-N1-(5-phospho-D-ribosyl)acetamidine + L-Glutamate + H+ + Phosphate  (cytosol)
   Genes: WP_089851443.1

8. Phosphoribosylaminoimidazole synthase, EC 6.3.3.1
   ATP + 2-(Formamido)-N1-(5-phospho-D-ribosyl)acetamidine => ADP + 5-amino-1-(5-phospho-D-ribosyl)imidazole + 2 H+ + Phosphate  (cytosol)
   Genes: WP_089848839.1

9. Phosphoribosylaminoimidazole carboxylase, EC 6.3.4.18
   5-amino-1-(5-phospho-D-ribosyl)imidazole + ATP + Bicarbonate => 5-phosphoribosyl-5-carboxyaminoimidazole + ADP + H+ + Phosphate  (cytosol)
   Genes: WP_089845000.1

10. Phosphoribosylaminoimidazole carboxylase (mutase rxn), EC 5.4.99.18
   5-amino-1-(5-phospho-D-ribosyl)imidazole-4-carboxylate <=> 5-phosphoribosyl-5-carboxyaminoimidazole  (cytosol)
   Genes: WP_089845000.1 or purE [WP_089851651_1]

11. Aspartate carbamoyltransferase, EC 2.1.3.2
   L-Aspartate + Carbamoyl phosphate => N-Carbamoyl-L-aspartate + H+ + Phosphate  (cytosol)
   Genes: VK682_RS01230 [WP_089842466_1]

12. Dihydroorotase, EC 3.5.2.3
   (S)-Dihydroorotate + H2O <=> N-Carbamoyl-L-aspartate + H+  (cytosol)
   Genes: WP_089842473.1 or WP_089849973.1

13. CTP synthase (glutamine), EC 6.3.4.2
   ATP + L-Glutamine + H2O + UTP => ADP + CTP + L-Glutamate + 2 H+ + Phosphate  (cytosol)
   Genes: WP_089846726.1

14. Dihydroorotic acid (menaquinone-8)
   (S)-Dihydroorotate + Menaquinone 8 => Menaquinol 8 + Orotate  (cytosol)
   Genes: WP_089849455.1 and WP_089849478.1

15. Orotate phosphoribosyltransferase, EC 2.4.2.10
   Orotidine 5'-phosphate + Diphosphate <=> Orotate + 5-Phospho-alpha-D-ribose 1-diphosphate  (cytosol)
   Genes: WP_089849972.1

16. Glutamine phosphoribosyldiphosphate amidotransferase, EC 2.4.2.14
   L-Glutamine + H2O + 5-Phospho-alpha-D-ribose 1-diphosphate => L-Glutamate + Diphosphate + 5-Phospho-beta-D-ribosylamine  (cytosol)
   Genes: purF [WP_089844627_1]

17. Phosphoribosylglycinamide synthase, EC 6.3.4.13
   ATP + Glycine + 5-Phospho-beta-D-ribosylamine <=> ADP + N1-(5-Phospho-D-ribosyl)glycinamide + H+ + Phosphate  (cytosol)
   Genes: WP_089847132.1 or WP_089848839.1

18. IMP dehydrogenase, EC 1.1.1.205
   H2O + IMP + NAD+ => H+ + NADH + Xanthosine 5'-phosphate  (cytosol)
   Genes: guaB [WP_089851142_1] or VK682_RS15370 [WP_089851347_1] or WP_089852257.1

19. GMP synthase, EC 6.3.5.2
   ATP + Ammonium + Xanthosine 5'-phosphate => AMP + GMP + 2 H+ + Diphosphate  (cytosol)
   Genes: WP_089850145.1

20. GMP synthase, EC 6.3.5.2
   ATP + L-Glutamine + H2O + Xanthosine 5'-phosphate => AMP + L-Glutamate + GMP + 2 H+ + Diphosphate  (cytosol)
   Genes: WP_089850145.1 or WP_089851386.1

21. Orotidine-5'-phosphate decarboxylase, EC 4.1.1.23
   H+ + Orotidine 5'-phosphate => CO2 + UMP  (cytosol)
   Genes: WP_089847786.1

22. Phosphoribosylaminoimidazolesuccinocarboxamide synthase, EC 6.3.2.6
   5-amino-1-(5-phospho-D-ribosyl)imidazole-4-carboxylate + L-Aspartate + ATP => (S)-2-[5-Amino-1-(5-phospho-D-ribosyl)imidazole-4-carboxamido]succinate + ADP + H+ + Phosphate  (cytosol)
   Genes: purC [WP_089851703_1]

Genes: WP_089847991.1, WP_089848119.1, purH, WP_089845000.1, purE, VK682_RS01230, WP_089846726.1, WP_089849455.1, WP_089849478.1, WP_089842473.1, WP_089849973.1, WP_089848700.1, purF, WP_089850145.1, WP_089851386.1, guaB, VK682_RS15370, WP_089852257.1, WP_089847786.1, WP_089849972.1, WP_089847132.1, WP_089848839.1, purC, WP_089851443.1

Subsystem: Purine and Pyrimidine Biosynthesis